Organism: Otus sunia. Proteins placed by automatic annotation (unreviewed entries).

Sub-pathway: phosphatidylethanolamine from CDP-diacylglycerol
Step 2 of 2: phosphatidylserine decarboxylase (EC 4.1.1.65). Genes: PISD (A0A8C8E6W2)
  a 1,2-diacyl-sn-glycero-3-phospho-L-serine + H(+) = a 1,2-diacyl-sn-glycero-3-phosphoethanolamine + CO2 [RHEA:20828]

Not placed at a step:
Other members. Genes: ENSOSUG00000008082.1 (A0A8C8ATH0)

Pathway: phosphatidylethanolamine biosynthesis (phospholipid metabolism) in Otus sunia.
